Coenzyme metabolism > pyridoxalphosphate biosynthesis > salvage biosynthetic pathway
Trochodendron aralioides, MapMan bin assignment (PLAZA 5.0)

Identifier: 7.7.2
Parent bin: Coenzyme metabolism > pyridoxalphosphate biosynthesis
Child terms with annotated genes: Coenzyme metabolism > pyridoxalphosphate biosynthesis > salvage biosynthetic pathway > pyridoxal kinase (SNO1/SOS4) (1)

Coenzyme metabolism > pyridoxalphosphate biosynthesis > salvage biosynthetic pathway > pyridoxal kinase (SNO1/SOS4) (1):
TAR629G0151
